Siroheme biosynthesis in Rhizoctonia solani 123E

Class: Porphyrin-containing compound metabolism. Proteins placed by automatic annotation (unreviewed entries).

Sub-pathway: sirohydrochlorin from precorrin-2
Step 1 of 1: precorrin-2 dehydrogenase (EC 1.3.1.76). Genes: V565_042410 (A0A074SRJ6)
  precorrin-2 + NAD(+) = sirohydrochlorin + NADH + 2 H(+) [RHEA:15613]
